Aromatic Compound degradation in Actinomadura formosensis NBRC 14204
Subsystem of EMBL GEMs Actinomadura formosensis NBRC 14204, a genome-scale metabolic model of Actinomadura formosensis NBRC 14204. It holds 8 reactions and 6 genes.
The model file names no subsystems; reactions are grouped by the subsystem or pathway that their identifiers have in BiGG, VMH, KEGG or MetaCyc, so a group may be only a fragment of its pathway.

reaction | equation | compartment | EC | gene rule | PMID
Benzyl alcohol dehydrogenase | NAD+ + Benzyl alcohol ⇌ H+ + NADH + Benzaldehyde | cytosol | 1.1.1.90 | - | -
Benzaldehyde dehydrogenase | H2O + NAD+ + Benzaldehyde → 2 H+ + NADH + Benzoate | cytosol | 1.2.1.29 | WP_067801043.1 | -
Benzoate CoA ligase | ATP + CoA + 4 H+ + Benzoate → AMP + Diphosphate + Benzoyl-CoA | cytosol | 6.2.1.25 | WP_067793982.1 | -
Succinyl:benzoate CoA transferase | 4 H+ + Succinyl-CoA + Benzoate ⇌ Succinate + Benzoyl-CoA | cytosol | - | WP_067794673.1 | -
Succinyl:4-hydroxybenzoate CoA transferase | 4-Hydroxybenzoate + Succinyl-CoA ⇌ Succinate + 4 hydroxybenoyl CoA | cytosol | - | WP_067794673.1 | -
4-hydroxybenzoylCoA reducatse | 6 H+ + 4 hydroxybenoyl CoA + Ferredoxin (reduced form 4:2) → H2O + Benzoyl-CoA + Ferredoxin (oxidized form 4:2) | cytosol | - | WP_067803206.1 and WP_067803689.1 and WP_084263250.1 | -
VNDH 2 | H2O + NAD+ + 4-Hydroxybenzaldehyde → 4-Hydroxybenzoate + 2 H+ + NADH | cytosol | 1.2.1.64 | WP_067801043.1 | -
4-hydroxybenzoate--coenzyme A ligase | 4-Hydroxybenzoate + ATP + CoA → AMP + Diphosphate + 4 hydroxybenoyl CoA | cytosol | 6.2.1.27 | WP_067793982.1 | -